Chloroalkane and chloroalkene degradation - Bordetella petrii
KEGG pathway bpt00625
Organism: Bordetella petrii (Prokaryotes > Bacteria > Betaproteobacteria > Bordetella)
The steps and any description are KEGG's general ones. This genome's genes are matched to them by orthology.
Class: Metabolism > Xenobiotics biodegradation and metabolism

## Reactions
Chloroacetaldehyde => Chloroacetic acid. Chloroacetaldehyde + NAD+ + H2O <=> Chloroacetic acid + NADH + H+ (R05286, EC 1.2.1.3). Catalysed by aldehyde dehydrogenase (NAD+): Bpet0032.
Chloroacetic acid => Glycolate. Chloroacetic acid + H2O <=> Glycolate + Hydrochloric acid (R05287, EC 3.8.1.2, 3.8.1.3). Catalysed by 2-haloacid dehalogenase: hadL (Bpet3236), Bpet4904; haloacetate dehalogenase: Bpet4772.
trans-3-Chloro-2-propene-1-ol => trans-3-Chloroallyl aldehyde. trans-3-Chloro-2-propene-1-ol + NAD+ <=> trans-3-Chloroallyl aldehyde + NADH + H+ (R05233, EC 1.1.1.1). Catalysed by S-(hydroxymethyl)glutathione dehydrogenase / alcohol dehydrogenase: Bpet0155.
trans-3-Chloroallyl aldehyde => trans-3-Chloroacrylic acid. trans-3-Chloroallyl aldehyde + H2O <=> trans-3-Chloroacrylic acid + 2 H+ (R05237, EC 1.2.1.3). Catalysed by aldehyde dehydrogenase (NAD+): Bpet0032.
cis-3-Chloro-2-propene-1-ol => cis-3-Chloroallyl aldehyde. cis-3-Chloro-2-propene-1-ol + NAD+ <=> cis-3-Chloroallyl aldehyde + NADH + H+ (R05234, EC 1.1.1.1). Catalysed by S-(hydroxymethyl)glutathione dehydrogenase / alcohol dehydrogenase: Bpet0155.
cis-3-Chloroallyl aldehyde => cis-3-Chloroacrylic acid. cis-3-Chloroallyl aldehyde + H2O <=> cis-3-Chloroacrylic acid + 2 H+ (R05238, EC 1.2.1.3). Catalysed by aldehyde dehydrogenase (NAD+): Bpet0032.
Trichloroethene => Glyoxylate. Trichloroethene + Oxygen + H2O + NADH + H+ <=> Glyoxylate + 3 Hydrochloric acid + NAD+ (R09151, EC 1.14.12.11). Catalysed by benzene/toluene/chlorobenzene dioxygenase subunit alpha: Bpet3738; benzene/toluene/chlorobenzene dioxygenase subunit beta: Bpet3739; benzene/toluene/chlorobenzene dioxygenase ferredoxin component: Bpet3740; benzene/toluene/chlorobenzene dioxygenase ferredoxin reductase component: Bpet3741.
Trichloroethene => Formate. Trichloroethene + Oxygen + 2 H2O + NADH + H+ <=> 2 Formate + 3 Hydrochloric acid + NAD+ (R09152, EC 1.14.12.11). Catalysed by benzene/toluene/chlorobenzene dioxygenase subunit alpha: Bpet3738; benzene/toluene/chlorobenzene dioxygenase subunit beta: Bpet3739; benzene/toluene/chlorobenzene dioxygenase ferredoxin component: Bpet3740; benzene/toluene/chlorobenzene dioxygenase ferredoxin reductase component: Bpet3741.
